Drug metabolism - cytochrome P450 - Cariama cristata (Red-legged seriema)
KEGG pathway ccri00982
Organism: Cariama cristata (Red-legged seriema) (Eukaryotes > Animals > Birds > Cariamiformes)
Projected from a reference pathway through KEGG orthologs, so not all of it need apply to this organism.
Class: Metabolism > Xenobiotics biodegradation and metabolism

[Reactions]
  Morphine (BAN) => Morphine-3-glucuronide. Morphine + UDP-glucuronate <=> Morphine-3-glucuronide + UDP (R08262, EC 2.4.1.17). Catalysed by glucuronosyltransferase: 104157205, UGT1A1 (104169176), 104158281, 104164073.
  Morphine (BAN) => Morphine-6-glucuronide. Morphine + UDP-glucuronate <=> Morphine-6-glucuronide + UDP (R08263, EC 2.4.1.17). Catalysed by glucuronosyltransferase: 104157205, UGT1A1, 104158281, 104164073.
  Codeine (USP) => Codeine-6-glucuronide. UDP-glucuronate + Codeine <=> UDP + Codeine-6-glucuronide (R08261, EC 2.4.1.17). Catalysed by glucuronosyltransferase: 104157205, UGT1A1, 104158281, 104164073.
  Tamoxifen (INN) => Tamoxifen N-oxide. Tamoxifen + Oxygen + NADPH + H+ <=> Tamoxifen N-oxide + NADP+ + H2O (R08266, EC 1.14.13.8). Catalysed by dimethylaniline monooxygenase (N-oxide forming) / hypotaurine monooxygenase: FMO5 (104161641), 104163765, FMO4 (104163766), FMO3 (104167804).
  Aldophosphamide => 4-Glutathionyl cyclophosphamide. Aldophosphamide + Glutathione <=> 4-Glutathionyl cyclophosphamide + H2O (R08280, EC 2.5.1.18). Catalysed by glutathione S-transferase: 104168697, 104168830, MGST2 (104161679), 104155697, GSTO1 (104154770), 104155409, 104156882, 104155056, MGST3 (104163763), 104168129, 104168224; prostaglandin-H2 D-isomerase / glutathione transferase: HPGDS (104162782); glutathione S-transferase kappa 1: 104165979.
  Aldophosphamide => Alcophosphamide. Aldophosphamide + NADH + H+ <=> Alcophosphamide + NAD+ (R08281, EC 1.1.1.1). Catalysed by S-(hydroxymethyl)glutathione dehydrogenase / alcohol dehydrogenase: ADH5 (104166560); alcohol dehydrogenase 1/7: 104155580, 104155682.
  Aldophosphamide => Carboxyphosphamide. Aldophosphamide + NAD+ + H2O <=> Carboxyphosphamide + NADH + H+ (R08282, EC 1.2.1.5). Catalysed by aldehyde dehydrogenase (NAD(P)+): 104167068, 104167069.
  Aldophosphamide => Carboxyphosphamide. Aldophosphamide + NADP+ + H2O <=> Carboxyphosphamide + NADPH + H+ (R08283, EC 1.2.1.5). Catalysed by aldehyde dehydrogenase (NAD(P)+): 104167068, 104167069.
  2-Phenyl-1,3-propanediol monocarbamate => 3-Carbamoyl-2-phenylpropionaldehyde. 2-Phenyl-1,3-propanediol monocarbamate + NAD+ <=> 3-Carbamoyl-2-phenylpropionaldehyde + NADH + H+ (R08306, EC 1.1.1.1). Catalysed by S-(hydroxymethyl)glutathione dehydrogenase / alcohol dehydrogenase: ADH5; alcohol dehydrogenase 1/7: 104155580, 104155682.
  3-Carbamoyl-2-phenylpropionaldehyde => 3-Carbamoyl-2-phenylpropionic acid. 3-Carbamoyl-2-phenylpropionaldehyde + NAD+ + H2O <=> 3-Carbamoyl-2-phenylpropionic acid + NADH + H+ (R08307, EC 1.2.1.5). Catalysed by aldehyde dehydrogenase (NAD(P)+): 104167068, 104167069.
  4-Hydroxy-5-phenyltetrahydro-1,3-oxazin-2-one => 5-Phenyl-1,3-oxazinane-2,4-dione. 4-Hydroxy-5-phenyltetrahydro-1,3-oxazin-2-one + NAD+ <=> 5-Phenyl-1,3-oxazinane-2,4-dione + NADH + H+ (R08310, EC 1.1.1.1). Catalysed by S-(hydroxymethyl)glutathione dehydrogenase / alcohol dehydrogenase: ADH5; alcohol dehydrogenase 1/7: 104155580, 104155682.
  Didemethylcitalopram => Citalopram aldehyde. Didemethylcitalopram + H2O + Oxygen <=> Citalopram aldehyde + Ammonia + Hydrogen peroxide (R08348, EC 1.4.3.4). Catalysed by monoamine oxidase: 104166178, 104166179.
  Citalopram aldehyde => Citalopram propionic acid. Citalopram aldehyde + H2O + Oxygen <=> Citalopram propionic acid + Hydrogen peroxide (R08349, EC 1.2.3.1). Catalysed by aldehyde oxidase: AOX1 (104168783).
  Demethylcitalopram => Citalopram aldehyde. Demethylcitalopram + Oxygen + H2O <=> Citalopram aldehyde + Methylamine + Hydrogen peroxide (R08347, EC 1.4.3.4). Catalysed by monoamine oxidase: 104166178, 104166179.
  Citalopram (USP/INN) => Citalopram aldehyde. Citalopram + Oxygen + H2O <=> Citalopram aldehyde + Dimethylamine + Hydrogen peroxide (R08346, EC 1.4.3.4). Catalysed by monoamine oxidase: 104166178, 104166179.

[Compounds on the reference map, across all species]
Acrolein; Morphine; Hydroxytamoxifen; Codeine; Chloroacetaldehyde; Carbamazepine; Ifosfamide; Lidocaine; Tamoxifen; Methadone; Valproic acid; Oxcarbazepine; 10-Hydroxycarbazepine; Dihydroxycarbazepine; Carbamazepine-10,11-epoxide; Felbamate; Citalopram; 4-Hydroxycyclophosphamide; 4-Ketocyclophosphamide; Aldophosphamide; Carboxyphosphamide; Phosphoramide mustard; Cyclophosphamide; Levomethadyl acetate; 2,6-Dimethylaniline; 4-Glutathionyl cyclophosphamide; Normorphine; alpha-Hydroxytamoxifen; Tamoxifen N-oxide; N-Desmethyltamoxifen; Endoxifen; N,N-Didesmethyltamoxifen; alpha-Hydroxy-N-desmethyltamoxifen; Dechloroethylcyclophosphamide; Alcophosphamide; Nornitrogen mustard; 4-Hydroxyifosfamide; 4-Ketoifosfamide; 2-Dechloroethylifosfamide; Aldoifosfamide; Carboxyifosfamide; Alcoifosfamide; Isophosphoramide mustard; 3-Hydroxylidocaine; Monoethylglycinexylidide; Glycinexylidide; 4-Hydroxy-2,6-dimethylaniline; 2-Amino-3-methylbenzoate; 3-Hydroxymonoethylglycinexylidide; Norcodeine; Codeine-6-glucuronide; Morphine-6-glucuronide; 2-Hydroxyfelbamate; p-Hydroxyfelbamate; 2-Phenyl-1,3-propanediol monocarbamate; 3-Carbamoyl-2-phenylpropionaldehyde; 3-Carbamoyl-2-phenylpropionic acid; Atropaldehyde; 4-Hydroxy-5-phenyltetrahydro-1,3-oxazin-2-one; 5-Phenyl-1,3-oxazinane-2,4-dione; 2-Hydroxycarbamazepine; 3-Hydroxycarbamazepine; 2,3-Dihydroxycarbamazepine; 2-Hydroxyiminostilbene; 2H-Dibenz[b,f]azepin-2-one; Carbamazepine-o-quinone; Citalopram N-oxide; Demethylcitalopram; Didemethylcitalopram; Citalopram propionic acid; Citalopram aldehyde; Morphine-3-glucuronide; 2-n-Propyl-4-pentenoic acid; 4-Hydroxyvalproic acid; 5-Hydroxyvalproic acid; 3-Hydroxyvalproic acid; 3-Oxovalproic acid; 2-n-Propyl-2-pentenoic acid; 2-n-Propyl-3-pentenoic acid; 2-n-Propyl-4-oxopentanoic acid; 2-Propyl-2,4-pentadienoic acid; 2-Propylsuccinic acid; 2-Propylglutaric acid; 2-Ethylidene-1,5-dimethyl-3,3-diphenylpyrrolidine; 2-Ethyl-5-methyl-3,3-diphenyl-1-pyrroline; L-alpha-Acetyl-N-normethadol; L-alpha-Acetyl-N,N-dinormethadol
